Organism: Leadbettera azotonutricia ZAS-9, genome GCF_000214355.1 (Spirochaetota); 11 of 18 orthologous groups of one pathway present.

- Hxk, Hexokinase (COG5026; EC 2.7.1.1): TREAZ_RS05745 (WP_015710875.1, 450 aa)
  a D-hexose + ATP = a D-hexose 6-phosphate + ADP + H(+)
- Pgi, Glucose-6-phosphate isomerase (COG0166; EC 5.3.1.9): TREAZ_RS06400 (WP_015711010.1, 529 aa)
  alpha-D-glucose 6-phosphate = beta-D-fructose 6-phosphate
- OxdD, Oxalate decarboxylase/archaeal phosphoglucose isomerase (COG2140; EC 5.3.1.9): TREAZ_RS18600 (WP_280990961.1, 84 aa)
  alpha-D-glucose 6-phosphate = beta-D-fructose 6-phosphate
- PfkA, 6-phosphofructokinase, ATP- or PPi-dependent (COG0205; EC 2.7.1.11;EC 2.7.1.90): TREAZ_RS02065 (WP_015710138.1, 447 aa), TREAZ_RS07340 (WP_015711192.1, 551 aa), TREAZ_RS11940 (WP_015712121.1, 368 aa)
  beta-D-fructose 6-phosphate + ATP = beta-D-fructose 1,6-bisphosphate + ADP + H(+); beta-D-fructose 6-phosphate + diphosphate = beta-D-fructose 1,6-bisphosphate + phosphate + H(+)
- RbsK, 6-phosphofructokinase, ribokinase family (COG0524; EC 2.7.1.11): TREAZ_RS01160 (WP_015709953.1, 374 aa), TREAZ_RS03525 (WP_015710437.1, 299 aa), TREAZ_RS10495 (WP_015711828.1, 298 aa), TREAZ_RS10650 (WP_015711864.1, 333 aa), TREAZ_RS13570 (WP_015712450.1, 391 aa), TREAZ_RS15445 (WP_015712831.1, 340 aa), TREAZ_RS17495 (WP_015712412.1, 341 aa)
  beta-D-fructose 6-phosphate + ATP = beta-D-fructose 1,6-bisphosphate + ADP + H(+)
- Fba, Fructose bisphosphate aldolase, class II (COG0191; EC 4.1.2.13): TREAZ_RS06685 (WP_015711065.1, 332 aa), TREAZ_RS09895 (WP_015711708.1, 301 aa)
  beta-D-fructose 1,6-bisphosphate = D-glyceraldehyde 3-phosphate + dihydroxyacetone phosphate
- TpiA, Triosephosphate isomerase (COG0149; EC 5.3.1.1): TREAZ_RS18490 (WP_280990968.1, 254 aa)
  D-glyceraldehyde 3-phosphate = dihydroxyacetone phosphate
- GapA, Glyceraldehyde-3-phosphate dehydrogenase (COG0057; EC 1.2.1.12): TREAZ_RS12250 (WP_148257926.1, 356 aa)
  D-glyceraldehyde 3-phosphate + phosphate + NAD(+) = (2R)-3-phospho-glyceroyl phosphate + NADH + H(+)
- GpmI, Phosphoglycerate mutase, BPG-independent (COG0696; EC 5.4.2.12): TREAZ_RS06160 (WP_015710962.1, 560 aa)
  (2R)-2-phosphoglycerate = (2R)-3-phosphoglycerate
- Eno, Enolase (COG0148; EC 4.2.1.11): TREAZ_RS14625 (WP_015712666.1, 433 aa)
  (2R)-2-phosphoglycerate = phosphoenolpyruvate + H2O
- PykF, Pyruvate kinase (COG0469; EC 2.7.1.40): TREAZ_RS11240 (WP_015711984.1, 611 aa)
  pyruvate + ATP = phosphoenolpyruvate + ADP + H(+)
Not found in this genome: Glk (COG0837), Pfk2 (COG4809), Fba1 (COG3588), FbaB (COG1830), Pgk (COG0126), GpmA (COG0588), ApgM (COG3635)

Pathway or system: Glycolysis.
